Pathway: Vancomycin resistance - Staphylococcus edaphicus
KEGG pathway seda01502
Organism: Staphylococcus edaphicus (Prokaryotes > Bacteria > Bacilli > Staphylococcus)
Derived from the reference map by orthology, which does not show that the pathway is active here.
Class: Human Diseases > Drug resistance: antimicrobial

Genes:
  MNY58_04275: D-alanine--D-alanine ligase [K01921; EC 6.3.2.4]
  alr (MNY58_04310): alanine racemase [K01775; EC 5.1.1.1]
  alr (MNY58_07560): alanine racemase [K01775; EC 5.1.1.1]
  MNY58_04280: UDP-N-acetylmuramoyl-tripeptide--D-alanyl-D-alanine ligase [K01929; EC 6.3.2.10]
  mraY (MNY58_08715): phospho-N-acetylmuramoyl-pentapeptide-transferase [K01000; EC 2.7.8.13]
  MNY58_07385: undecaprenyldiphospho-muramoylpentapeptide beta-N-acetylglucosaminyltransferase [K02563; EC 2.4.1.227]
  MNY58_04695: M15 family metallopeptidase [K07260; EC 3.4.17.14]
